Glycine, serine, alanine, and threonine metabolism in Bacteroides cellulosilyticus ERR2221108
Subsystem of AGORA2 Bacteroides cellulosilyticus ERR2221108, a genome-scale metabolic model of Bacteroides cellulosilyticus ERR2221108, version 2.01. It holds 19 reactions and 20 genes.

1. aspartate kinase, irreversible (ASPKi)
   L-aspartate + ATP => 4-Phospho-L-aspartate + ADP  (cytosol)
   Genes: ERR2221108.contigs.RAST.CDS.2324 or ERR2221108.contigs.RAST.CDS.2178 or ERR2221108.contigs.RAST.CDS.3424

2. aspartate-semialdehyde dehydrogenase (ASAD), EC 1.2.1.11
   L-Aspartate 4-semialdehyde + Nicotinamide adenine dinucleotide phosphate + hydrogenphosphate <=> 4-Phospho-L-aspartate + proton + Nicotinamide adenine dinucleotide phosphate - reduced  (cytosol)
   Genes: ERR2221108.contigs.RAST.CDS.5016
   MetaNetX MNXR832

3. Choline sulfate sulfohydrolase (CHOLSH), EC 3.1.6.6
   Choline sulfate + Water => Choline + proton + sulfate  (cytosol)
   Genes: ERR2221108.contigs.RAST.CDS.1853
   MetaNetX MNXR1156

4. homoserine dehydrogenase (NADH) (HSDx), EC 1.1.1.3
   L-homoserine + Nicotinamide adenine dinucleotide <=> L-Aspartate 4-semialdehyde + proton + Nicotinamide adenine dinucleotide - reduced  (cytosol)
   Genes: ERR2221108.contigs.RAST.CDS.2178
   MetaNetX MNXR3044

5. homoserine dehydrogenase (NADPH) (HSDy), EC 1.1.1.3
   L-homoserine + Nicotinamide adenine dinucleotide phosphate <=> L-Aspartate 4-semialdehyde + proton + Nicotinamide adenine dinucleotide phosphate - reduced  (cytosol)
   Genes: ERR2221108.contigs.RAST.CDS.2178
   MetaNetX MNXR3045

6. 3-Phospho-D-glycerateNAD+ 2-oxidoreductase (PGCDr), EC 1.1.1.95
   3-Phospho-D-glycerate + Nicotinamide adenine dinucleotide <=> 3-phosphonatooxypyruvate(3-) + proton + Nicotinamide adenine dinucleotide - reduced  (cytosol)
   Genes: ERR2221108.contigs.RAST.CDS.3133 or ERR2221108.contigs.RAST.CDS.805
   MetaNetX MNXR4184

7. Phosphoserine Transaminase (PSERT), EC 2.6.1.52
   3-phosphonatooxypyruvate(3-) + L-glutamate => 2-Oxoglutarate + O-Phospho-L-serine  (cytosol)
   Genes: ERR2221108.contigs.RAST.CDS.806
   Rhea 14332; KEGG R04173; MetaNetX MNXR103225

8. Phosphoserine Phosphatase (L-Serine) (PSP_L), EC 3.1.3.3
   Water + O-Phospho-L-serine => hydrogenphosphate + L-serine  (cytosol)
   Genes: ERR2221108.contigs.RAST.CDS.5397
   Rhea 21211; KEGG R00582; MetaNetX MNXR103260

9. Glycine Hydroxymethyltransferase, Reversible (GHMT2r), EC 2.1.2.1
   L-serine + 5,6,7,8-Tetrahydrofolate <=> Glycine + Water + 5,10-Methylenetetrahydrofolate  (cytosol)
   Genes: ERR2221108.contigs.RAST.CDS.2492
   Rhea 15484; KEGG R00945; MetaNetX MNXR100142

10. glycine-cleavage complex (GCCa), EC 1.4.4.2
   Glycine + proton + Lipoylprotein => S-Aminomethyldihydrolipoylprotein + Carbon dioxide  (cytosol)
   Genes: ERR2221108.contigs.RAST.CDS.778
   MetaNetX MNXR55549

11. glycine cleavage complex (GCCb), EC 2.1.2.10
   S-Aminomethyldihydrolipoylprotein + 5,6,7,8-Tetrahydrofolate => Dihydrolipolprotein + 5,10-Methylenetetrahydrofolate + Ammonium  (cytosol)
   Genes: ERR2221108.contigs.RAST.CDS.1533 and ERR2221108.contigs.RAST.CDS.4540
   MetaNetX MNXR82977

12. glycine-cleavage complex (GCCc), EC 1.8.1.4
   Dihydrolipolprotein + Nicotinamide adenine dinucleotide => proton + Lipoylprotein + Nicotinamide adenine dinucleotide - reduced  (cytosol)
   Genes: ERR2221108.contigs.RAST.CDS.2017 or (ERR2221108.contigs.RAST.CDS.4540 and ERR2221108.contigs.RAST.CDS.778) or (unknown gene and ERR2221108.contigs.RAST.CDS.4540 and unknown gene)
   MetaNetX MNXR2572

13. glycine C-acetyltransferase (GLYAT), EC 2.3.1.29
   Acetyl-CoA + Glycine <=> L-2-amino-3-oxobutanoic acid + Coenzyme A  (cytosol)
   Genes: ERR2221108.contigs.RAST.CDS.3418
   MetaNetX MNXR69171

14. Threonine Aldolase (THRAr), EC 4.1.2.5
   L-threonine <=> Acetaldehyde + Glycine  (cytosol)
   Genes: ERR2221108.contigs.RAST.CDS.4374
   MetaNetX MNXR5055

15. serine-pyruvate aminotransferase (SPTc), EC 2.6.1.51
   Pyruvate + L-serine <=> L-alanine + 3-hydroxypyruvate  (cytosol)
   Genes: unknown gene and ERR2221108.contigs.RAST.CDS.1869
   KEGG R00585; MetaNetX MNXR104504

16. glycerate dehydrogenase (GLYD), EC 1.1.1.29
   proton + 3-hydroxypyruvate + Nicotinamide adenine dinucleotide - reduced <=> D-glycerate + Nicotinamide adenine dinucleotide  (cytosol)
   Genes: ERR2221108.contigs.RAST.CDS.798
   MetaNetX MNXR2769

17. Glycerate dehydrogenase (NADP) (GLYDy), EC 1.1.1.79, 1.1.1.81
   proton + 3-hydroxypyruvate + Nicotinamide adenine dinucleotide phosphate - reduced <=> D-glycerate + Nicotinamide adenine dinucleotide phosphate  (cytosol)
   Genes: ERR2221108.contigs.RAST.CDS.798
   MetaNetX MNXR3016

18. Threonine Synthase (THRS), EC 4.2.3.1
   Water + O-phosphonato-L-homoserine(2-) => hydrogenphosphate + L-threonine  (cytosol)
   Genes: ERR2221108.contigs.RAST.CDS.2176
   KEGG R01466; MetaNetX MNXR104846

19. L-threonine dehydrogenase (THRD), EC 1.1.1.103
   Nicotinamide adenine dinucleotide + L-threonine => L-2-amino-3-oxobutanoic acid + proton + Nicotinamide adenine dinucleotide - reduced  (cytosol)
   Genes: ERR2221108.contigs.RAST.CDS.3417
   MetaNetX MNXR69968